Glycerol fermentation in Plenodomus lingam JN3

Class: Polyol metabolism. Proteins placed by automatic annotation (unreviewed entries).

Sub-pathway: glycerone phosphate from glycerol (oxidative route)
Step 2 of 2: glycerone kinase (EC 2.7.1.29); triokinase (EC 2.7.1.28). Genes: LEMA_P109210.1 (E4ZZ61), LEMA_P081480.1 (E5A5L1)
  dihydroxyacetone + ATP = dihydroxyacetone phosphate + ADP + H(+) [RHEA:15773]
  D-glyceraldehyde + ATP = D-glyceraldehyde 3-phosphate + ADP + H(+) [RHEA:13941]
